Beta-alanine biosynthesis in Anopheles farauti

Class: Amino-acid biosynthesis. Proteins placed by automatic annotation (unreviewed entries).

Member: dihydropyrimidine dehydrogenase (NADP(+)) (EC 1.3.1.2). Genes: AFAF005645 (A0A182Q9D4)
  5,6-dihydrouracil + NADP(+) = uracil + NADPH + H(+) [RHEA:18093]
